A KEGG organism pathway
Organism: Hypericibacter terrae (Prokaryotes > Bacteria > Alphaproteobacteria > Hypericibacter)
Derived from the reference map by orthology, which does not show that the pathway is active here.

[Reactions]
L-Aspartate => 4-Phospho-L-aspartate. ATP + L-Aspartate <=> ADP + 4-Phospho-L-aspartate (R00480, EC 2.7.2.4). Catalysed by aspartate kinase: FRZ44_44680.
Sulfate => Adenylyl sulfate. ATP + Sulfate <=> Diphosphate + Adenylyl sulfate (R00529, EC 2.7.7.4). Catalysed by bifunctional enzyme CysN/CysC: nodQ (FRZ44_20080); sulfate adenylyltransferase subunit 2: cysD (FRZ44_20070).
Pyruvate + L-Aspartate 4-semialdehyde => (2S,4S)-4-Hydroxy-2,3,4,5-tetrahydrodipicolinate. L-Aspartate 4-semialdehyde + Pyruvate <=> (2S,4S)-4-Hydroxy-2,3,4,5-tetrahydrodipicolinate + H2O (R10147, EC 4.3.3.7). Catalysed by 4-hydroxy-tetrahydrodipicolinate synthase: FRZ44_08910, FRZ44_47090, dapA (FRZ44_20150).
(2S,4S)-4-Hydroxy-2,3,4,5-tetrahydrodipicolinate => 2,3,4,5-Tetrahydrodipicolinate. 2,3,4,5-Tetrahydrodipicolinate + NAD+ + H2O <=> (2S,4S)-4-Hydroxy-2,3,4,5-tetrahydrodipicolinate + NADH + H+ (R04198, EC 1.17.1.8). Catalysed by 4-hydroxy-tetrahydrodipicolinate reductase: dapB (FRZ44_51210).
(2S,4S)-4-Hydroxy-2,3,4,5-tetrahydrodipicolinate => 2,3,4,5-Tetrahydrodipicolinate. 2,3,4,5-Tetrahydrodipicolinate + NADP+ + H2O <=> (2S,4S)-4-Hydroxy-2,3,4,5-tetrahydrodipicolinate + NADPH + H+ (R04199, EC 1.17.1.8). Catalysed by 4-hydroxy-tetrahydrodipicolinate reductase: dapB.

[Other genes on the map]
asd (FRZ44_48940): aspartate-semialdehyde dehydrogenase [K00133; EC 1.2.1.11]

Name of this pathway: Monobactam biosynthesis - Hypericibacter terrae
KEGG pathway htq00261
Class: Metabolism > Biosynthesis of other secondary metabolites
